Heme O biosynthesis in Swingsia samuiensis

Class: Porphyrin-containing compound metabolism. Proteins placed by automatic annotation (unreviewed entries).

Sub-pathway: heme O from protoheme
Step 1 of 1: heme o synthase (EC 2.5.1.141). Genes: ctaB (E3D00_08305, A0A4Y6UJ29)
  heme b + (2E,6E)-farnesyl diphosphate + H2O = Fe(II)-heme o + diphosphate [RHEA:28070]
